# Protein biosynthesis > ribosome biogenesis > rRNA biosynthesis > post-transcriptional rRNA modification > pseudouridylation > rRNA pseudouridine synthase (RsuA)

Organism: Coffea canephora
Source: MapMan bin assignment (PLAZA 5.0)

Genes assigned to this bin (1):
- Cc02_g10940

Identifier: 17.1.1.2.2.2
Parent bin: Protein biosynthesis > ribosome biogenesis > rRNA biosynthesis > post-transcriptional rRNA modification > pseudouridylation
